map04900 - Zygotorulaspora mrakii
KEGG pathway zmk04900
Organism: Zygotorulaspora mrakii (Eukaryotes > Fungi > Ascomycetes > Saccharomycetes)
Derived from the reference map by orthology, which does not show that the pathway is active here.
Only part of this genome's gene assignments is listed here.

Genes
* HG535_0D02850: uncharacterized protein [K01052; EC 3.1.1.13]
* HG535_0D03550: uncharacterized protein [K01054; EC 3.1.1.23]
* HG535_0E00580: uncharacterized protein [K01495; EC 3.5.4.16]
* HG535_0E05610: uncharacterized protein [K03283]
* HG535_0G01130: uncharacterized protein [K03283]
* HG535_0H01560: uncharacterized protein [K03283]
* HG535_0A06680: uncharacterized protein [K04079]
* HG535_0A08670: uncharacterized protein [K04371; EC 2.7.11.24]
* HG535_0E03220: uncharacterized protein [K04371; EC 2.7.11.24]
* HG535_0A08820: uncharacterized protein [K06067; EC 3.5.1.98]
* HG535_0G05370: uncharacterized protein [K07203; EC 2.7.11.1]
* HG535_0D05900: uncharacterized protein [K07375]
